Organism: Triticum aestivum
Source: MapMan bin assignment (PLAZA 5.0)

Monomeric (23):
- LOC123095700 (E3 ubiquitin-protein ligase UPL7)
- TraesCS7B03G1325400
- LOC123087258 (E3 ubiquitin-protein ligase UPL7)
- LOC123121905 (E3 ubiquitin-protein ligase UPL5)
- LOC123180593 (E3 ubiquitin-protein ligase UPL6)
- LOC123086219 (E3 ubiquitin-protein ligase UPL4)
- LOC123119938 (E3 ubiquitin-protein ligase UPL1)
- LOC123043381 (E3 ubiquitin-protein ligase UPL3)
- LOC123182296 (E3 ubiquitin-protein ligase UPL4)
- LOC123187208 (E3 ubiquitin-protein ligase UPL3)
- LOC123113172 (E3 ubiquitin-protein ligase UPL6)
- LOC123038947 (E3 ubiquitin-protein ligase UPL6)
- LOC123150907 (E3 ubiquitin-protein ligase UPL5-like)
- LOC123136312 (E3 ubiquitin-protein ligase UPL4)
- LOC123110957 (E3 ubiquitin-protein ligase UPL2)
- LOC123104149 (E3 ubiquitin-protein ligase UPL5)
- LOC123131563 (E3 ubiquitin-protein ligase UPL3)
- LOC123112382 (E3 ubiquitin-protein ligase UPL5)
- LOC123142909 (E3 ubiquitin-protein ligase UPL3)
- LOC123059417 (E3 ubiquitin-protein ligase UPL4)
- LOC123102925 (E3 ubiquitin-protein ligase UPL2)
- LOC123135374 (E3 ubiquitin-protein ligase UPL3)
- LOC123090681 (E3 ubiquitin-protein ligase UPL7)

MapMan bin: Protein homeostasis > ubiquitin-proteasome system > ubiquitin-fold protein conjugation > ubiquitin conjugation (ubiquitylation) > ubiquitin-ligase E3 activities > HECT-type E3 ligase activities
Identifier: 19.2.2.1.4.1
Parent bin: Protein homeostasis > ubiquitin-proteasome system > ubiquitin-fold protein conjugation > ubiquitin conjugation (ubiquitylation) > ubiquitin-ligase E3 activities
Child terms with annotated genes: Protein homeostasis > ubiquitin-proteasome system > ubiquitin-fold protein conjugation > ubiquitin conjugation (ubiquitylation) > ubiquitin-ligase E3 activities > HECT-type E3 ligase activities > monomeric E3 ubiquitin ligase (HECT) (23)
